Organism: Olea europaea

Inferred computationally, by protein orthology, from the curated rice pathway; names of forms and residue numbers follow that pathway's proteins.

Steps (the source gives no order; links and order are inferred where one step's product is used by another):

Step 1: Influx of Al3+
Inputs: Al3+ [extracellular region]
Outputs: Al3+ [cytosol]
Enzyme or catalyst: Homologues of NRAMP1 [plasma membrane], aluminum ion transmembrane transporter activity
Where:
  Al3+ = aluminium(3+)
  Homologues of NRAMP1 = any of OE9A031805, OE9A035893
Followed by: step 2

Step 2: Sequesteration of Al
Inputs: Al3+ [cytosol]
Outputs: Al3+ [plant-type vacuole lumen]
Enzyme or catalyst: OE9A053948 [plant-type vacuole membrane], ABC-type transporter activity

Step 3: Efflux of UDP-Glucose
Inputs: UDP-Glc [cytosol]
Outputs: UDP-Glc [extracellular region]
Enzyme or catalyst: STAR1:STAR2 [plasma membrane], UDP-glucose transmembrane transporter activity
Where:
  UDP-Glc = UDP-alpha-D-glucose(2-)
  STAR1:STAR2 = complex of OE9A047818, OE9A001253

Step 4: Influx of Mg++
Inputs: Mg2+ [extracellular region]
Outputs: Mg2+ [cytosol]
Enzyme or catalyst: OE9A088553 [plasma membrane], magnesium ion transmembrane transporter activity

Step 5: Efflux of citrate
Inputs: CIT [cytosol]
Outputs: CIT [extracellular region]
Enzyme or catalyst: Homologues of FRDL2 [plasma membrane], citrate transmembrane transporter activity
Where:
  CIT = citrate(3-)
  Homologues of FRDL2 = any of OE9A104564, OE9A059337, OE9A019030, OE9A057532, OE9A115799

Participating genes (11): OE9A001253, OE9A019030, OE9A031805, OE9A035893, OE9A047818, OE9A053948, OE9A057532, OE9A059337, OE9A088553, OE9A104564, OE9A115799

These steps make up the pathway: Response to Aluminum stress
Plant Reactome R-OEU-9639136; GO: response to aluminum ion (GO:0010044)

Parent pathway: Response to heavy metals